A KEGG organism pathway
Organism: Ephemeroptericola cinctiostellae (Prokaryotes > Bacteria > Betaproteobacteria > Ephemeroptericola)
Genes are placed on KEGG's reference pathway by orthology. The organism may not use every step.

Reactions:
Chorismate <=> Isochorismate (R01717, EC 5.4.4.2). Catalysed by isochorismate synthase: dhbC (DTO96_101328).
Isochorismate => (2S,3S)-2,3-Dihydro-2,3-dihydroxybenzoate. Isochorismate + H2O <=> (2S,3S)-2,3-Dihydro-2,3-dihydroxybenzoate + Pyruvate (R03037, EC 3.3.2.1). Catalysed by bifunctional isochorismate lyase / aryl carrier protein: dhbB (DTO96_101330).
(2S,3S)-2,3-Dihydro-2,3-dihydroxybenzoate => 2,3-Dihydroxybenzoate. (2S,3S)-2,3-Dihydro-2,3-dihydroxybenzoate + NAD+ <=> 2,3-Dihydroxybenzoate + NADH + H+ (R01505, EC 1.3.1.28). Catalysed by 2,3-dihydro-2,3-dihydroxybenzoate dehydrogenase: dhbA (DTO96_101336).
2,3-Dihydroxybenzoate => Enterochelin. 6 ATP + 3 2,3-Dihydroxybenzoate + 3 L-Serine <=> Enterochelin + 6 AMP + 6 Diphosphate (R07644, EC 6.3.2.14). Catalysed by bifunctional isochorismate lyase / aryl carrier protein: dhbB; 2,3-dihydroxybenzoate---[aryl-carrier protein] ligase: dhbE (DTO96_101329).

The pathway described above: Biosynthesis of siderophore group nonribosomal peptides - Ephemeroptericola cinctiostellae
KEGG pathway hyf01053
Class: Metabolism > Metabolism of terpenoids and polyketides
